Pathway: Taurine and hypotaurine metabolism - Nonlabens ponticola
KEGG pathway noj00430
Organism: Nonlabens ponticola (Prokaryotes > Bacteria > Bacteroidota > Nonlabens)
Projected from a reference pathway through KEGG orthologs, so not all of it need apply to this organism.
Only part of this genome's gene assignments is listed here.
Class: Metabolism > Metabolism of other amino acids

Phosphate acetyltransferase-acetate kinase pathway, acetyl-CoA => acetate (module M00579, complete in this genome):
1) Acetyl-CoA <=> Acetyl phosphate. Acetyl-CoA + Orthophosphate <=> CoA + Acetyl phosphate (R00230, EC 2.3.1.8). Catalysed by phosphate acetyltransferase: EJ995_11760.
2) Acetyl phosphate <=> Acetate. ATP + Acetate <=> ADP + Acetyl phosphate (R00315, EC 2.7.2.1). Catalysed by acetate kinase: EJ995_11765.

Further reactions:
  Taurine => 5-L-Glutamyl-taurine. (5-L-Glutamyl)-peptide + Taurine <=> Peptide + 5-L-Glutamyl-taurine (R01687, EC 2.3.2.2). Catalysed by gamma-glutamyltranspeptidase / glutathione hydrolase: ggt (EJ995_11910).

Modules complete in this genome:
  Phosphate acetyltransferase-acetate kinase pathway, acetyl-CoA => acetate (M00579)
